Path2Models BMID000000141432: Lipopolysaccharide biosynthesis
Organism: Cyanidioschyzon merolae strain 10D
1 reaction and 1 gene.
The model assigns no subsystems; reactions are grouped by the KEGG pathway of their KEGG reaction, so a group may be only a fragment of its pathway. Arrows are two-way because the pipeline did not curate directions.

reaction | equation | compartment | EC | gene rule | PMID
UDP-2,3-bis(3-hydroxytetradecanoyl)glucosamine:2,3-bis-(3-hydroxytetradecanoyl)-alpha-D-glucosaminyl-1-phosphate 2,3-bis(3-hydroxytetradecanoyl)-glucosaminyltransferase | H(+) + lipid A disaccharide + UDP ⇌ UDP-2,3-bis(3-hydroxytetradecanoyl)-D-glucosamine(2-) + lipid X(2-) | intracellular | 2.4.1.182 | CYME_CMG211C [CMG211C] | -